Nitrogen metabolism in Trema orientale

Class: Energy metabolism. Proteins placed by automatic annotation (unreviewed entries).

Member: glutamate synthase (NADH) (EC 1.4.1.14). Genes: TorGOGAT1 (TorRG33x02_072120, A0A2P5FGB7)
  2 L-glutamate + NAD(+) = L-glutamine + 2-oxoglutarate + NADH + H(+) [RHEA:13753]
Other members. Genes: TorGOGAT2 (TorRG33x02_341930, A0A2P5AT23)
